L-lysine biosynthesis via DAP pathway in Nocardia arthritidis

Class: Amino-acid biosynthesis. Proteins placed by automatic annotation (unreviewed entries).

Sub-pathway: (S)-tetrahydrodipicolinate from L-aspartate
Step 1 of 4: aspartate kinase (EC 2.7.2.4). Genes: F5544_01770 (A0A6G9Y5D3)
  L-aspartate + ATP = 4-phospho-L-aspartate + ADP [RHEA:23776]
Step 2 of 4: aspartate-semialdehyde dehydrogenase (EC 1.2.1.11). Genes: asd (F5544_01775, A0A6G9Y5B4)
  L-aspartate 4-semialdehyde + phosphate + NADP(+) = 4-phospho-L-aspartate + NADPH + H(+) [RHEA:24284]
Step 3 of 4: 4-hydroxy-tetrahydrodipicolinate synthase (EC 4.3.3.7). Genes: dapA (F5544_18940, A0A6G9YF32), dapA (F5544_32175, A0A6G9YM37)
  L-aspartate 4-semialdehyde + pyruvate = (2S,4S)-4-hydroxy-2,3,4,5-tetrahydrodipicolinate + H2O + H(+) [RHEA:34171]

Sub-pathway: LL-2,6-diaminopimelate from (S)-tetrahydrodipicolinate (succinylase route)
Step 1 of 3: 2,3,4,5-tetrahydropyridine-2,6-dicarboxylate N-succinyltransferase (EC 2.3.1.117). Genes: dapD (F5544_37815, A0A6G9YQ13)
  (S)-2,3,4,5-tetrahydrodipicolinate + succinyl-CoA + H2O = (S)-2-succinylamino-6-oxoheptanedioate + CoA [RHEA:17325]

Sub-pathway: DL-2,6-diaminopimelate from LL-2,6-diaminopimelate
Step 1 of 1: diaminopimelate epimerase (EC 5.1.1.7). Genes: dapF (F5544_30140, A0A6G9YLR3)
  (2S,6S)-2,6-diaminopimelate = meso-2,6-diaminopimelate [RHEA:15393]

Sub-pathway: L-lysine from DL-2,6-diaminopimelate
Step 1 of 1: diaminopimelate decarboxylase (EC 4.1.1.20). Genes: lysA (F5544_07465, A0A6G9Y895), lysA (F5544_10175, A0A6G9YA65)
  meso-2,6-diaminopimelate + H(+) = L-lysine + CO2 [RHEA:15101]
